MapMan bin: Phytohormone action > abscisic acid > biosynthesis > xanthoxin oxidase (ABA2)
Species: Dioscorea dumetorum
Database: MapMan bin assignment (PLAZA 5.0)
Identifier: 11.1.1.5
Parent bin: Phytohormone action > abscisic acid > biosynthesis

Genes assigned to this bin (2):
- DDU879G0008
- DDU858G0017
